Trehalose biosynthesis in Paraburkholderia atlantica

Class: Glycan biosynthesis. Proteins placed by automatic annotation (unreviewed entries).

Member: alpha,alpha-trehalose-phosphate synthase (UDP-forming) (EC 2.4.1.15). Genes: HDG40_004463 (D5W574), HDG40_002822 (A0A6I1PVT2), HDG40_003121 (A0A7W8Q707)
  D-glucose 6-phosphate + UDP-alpha-D-glucose = alpha,alpha-trehalose 6-phosphate + UDP + H(+) [RHEA:18889]
Member: trehalose-phosphatase (EC 3.1.3.12). Genes: HDG40_003120 (A0A6I1Q597)
  alpha,alpha-trehalose 6-phosphate + H2O = alpha,alpha-trehalose + phosphate [RHEA:23420]
Other members. Genes: HDG40_000881 (A0A6I1Q348)
